Organism: Litoreibacter arenae DSM 19593. Proteins placed by automatic annotation (unreviewed entries).

Sub-pathway: CoA from (R)-pantothenate
Step 1 of 5: pantothenate kinase (EC 2.7.1.33). Genes: coaX (thalar_01281, S9RPD6)
  (R)-pantothenate + ATP = (R)-4'-phosphopantothenate + ADP + H(+) [RHEA:16373]
Step 3 of 5: phosphopantothenoylcysteine decarboxylase (EC 4.1.1.36); phosphopantothenate--cysteine ligase (CTP) (EC 6.3.2.5). Genes: coaBC (thalar_00092, S9QPH2)
  N-[(R)-4-phosphopantothenoyl]-L-cysteine + H(+) = (R)-4'-phosphopantetheine + CO2 [RHEA:16793]
  (R)-4'-phosphopantothenate + L-cysteine + CTP = N-[(R)-4-phosphopantothenoyl]-L-cysteine + CMP + diphosphate + H(+) [RHEA:19397]
Step 4 of 5: pantetheine-phosphate adenylyltransferase (EC 2.7.7.3). Genes: coaD (thalar_01950, S9QCK0)
  (R)-4'-phosphopantetheine + ATP + H(+) = 3'-dephospho-CoA + diphosphate [RHEA:19801]
Step 5 of 5: dephospho-CoA kinase (EC 2.7.1.24). Genes: coaE (thalar_03350, S9RHS2)
  3'-dephospho-CoA + ATP = ADP + CoA + H(+) [RHEA:18245]

Pathway: coenzyme A biosynthesis (cofactor biosynthesis) in Litoreibacter arenae DSM 19593.
